Pathway: Flagellar assembly - Actinobacillus porcitonsillarum
KEGG pathway apor02040
Organism: Actinobacillus porcitonsillarum (Prokaryotes > Bacteria > other Gammaproteobacteria > Actinobacillus)
Projected from a reference pathway through KEGG orthologs, so not all of it need apply to this organism.
Class: Cellular Processes > Cell motility

Genes
DDU33_03110: amino acid ABC transporter substrate-binding protein [K02424]
DDU33_01525: RNA polymerase sigma factor RpoD [K03086]
